AGORA2 Lactobacillus gasseri ERR1204024, a genome-scale metabolic model of Lactobacillus gasseri ERR1204024: subsystems with one or two reactions
Reactions are grouped by the subsystem they have in other AGORA2 strains.

1. 4-oxalocrotonate tautomerase, EC 5.3.2.6
   2-Hydroxymuconate <-> 4-Oxalocrotonate  (cytoplasm)
   Genes: ERR1204024.contigs.RAST.CDS.1138
2. 4-carboxymuconolactone decarboxylase, EC 4.1.1.44
   2-Carboxy-2,5-dihydro-5-oxofuran-2-acetate + H+ -> 5-Oxo-4,5-dihydrofuran-2-acetate + CO2  (cytoplasm)
   Genes: ERR1204024.contigs.RAST.CDS.93
Subsystem: Benzoate degradation

1. L-arabinitol:NADP oxidoreductase, EC 1.1.1.21
   L-arabinitol + NADP+ <-> L-arabinose + H+ + NADPH  (cytoplasm)
   Genes: ERR1204024.contigs.RAST.CDS.835 or ERR1204024.contigs.RAST.CDS.590
Subsystem: Pentose and glucuronate interconversions

1. Acetyl Coenzyme A C-Acetyltransferase, EC 2.3.1.9
   2 Acetyl-CoA <-> Acetoacetyl-CoA + CoA  (cytoplasm)
   Genes: ERR1204024.contigs.RAST.CDS.308 or ERR1204024.contigs.RAST.CDS.308
Subsystem: Tryptophan metabolism

1. Glucose-1-Phosphate Thymidylyltransferase, EC 2.7.7.24
   dTTP + D-Glucose 1-phosphate + H+ -> dTDP-glucose(2-) + Diphosphate  (cytoplasm)
   Genes: ERR1204024.contigs.RAST.CDS.871
2. DTDPglucose 4, 6-Dehydratase, EC 4.2.1.46
   dTDP-glucose(2-) -> dTDP-4-dehydro-6-deoxy-alpha-D-glucose(2-) + H2O  (cytoplasm)
   Genes: ERR1204024.contigs.RAST.CDS.870
Subsystem: Nucleotide sugar metabolism

1. glutamyl-tRNA reductase, EC 1.2.1.70
   L-Glutamyl-tRNA(Glu) + H+ + NADPH -> L-Glutamate 1-semialdehyde + NADP+ + tRNA (Glu)  (cytoplasm)
2. Glutamyl-tRNA synthetase, EC 6.1.1.17
   ATP + L-glutamate + tRNA (Glu) -> AMP + L-Glutamyl-tRNA(Glu) + Diphosphate  (cytoplasm)
   Genes: ERR1204024.contigs.RAST.CDS.1906
Subsystem: tRNA Charging

1. Carboxylic Acid Dissociation, EC 4.2.1.1
   CO2 + H2O <-> H+ + Bicarbonate  (cytoplasm)
Subsystem: Miscellaneous

1. Inorganic Diphosphatase, EC 3.6.1.1
   H2O + Diphosphate -> H+ + 2 phosphate  (cytoplasm)
   Genes: ERR1204024.contigs.RAST.CDS.1393
Subsystem: Oxidative phosphorylation

1. Phosphate acetyltransferase, EC 2.3.1.8
   phosphate + Propanoyl-CoA -> CoA + Propanoyl phosphate  (cytoplasm)
   Genes: ERR1204024.contigs.RAST.CDS.775
2. Propionate kinase, EC 2.7.2.1
   ADP + Propanoyl phosphate <-> ATP + Propionate  (cytoplasm)
   Genes: ERR1204024.contigs.RAST.CDS.167 or ERR1204024.contigs.RAST.CDS.747
Subsystem: Propanoate metabolism

1. dTDP-4-dehydrorhamnose reductase, reversible, EC 1.1.1.133
   dTDP-4-dehydro-6-deoxy-L-mannose(2-) + H+ + NADPH <-> dTDP-L-rhamnose + NADP+  (cytoplasm)
   Genes: ERR1204024.contigs.RAST.CDS.873
Subsystem: Lipopolysaccharide biosynthesis

1. hydrogen peroxide reductase (thioredoxin), EC 1.11.1.7
   Hydrogen peroxide + Reduced thioredoxin -> 2 H2O + Oxidized thioredoxin  (cytoplasm)
   Genes: ERR1204024.contigs.RAST.CDS.163
Subsystem: ROS detoxification

1. Peptide-methionine thioredoxin-disulfide S-oxidoreductase
   H2O + Peptide-L-methionine + Oxidized thioredoxin <-> Peptide-L-methionine (R)-S-oxide + Reduced thioredoxin  (cytoplasm)
   Genes: ERR1204024.contigs.RAST.CDS.1259
Subsystem: Others

1. Thioredoxin reductase (EC 1.8.1.9)
   H+ + NADPH + Oxidized thioredoxin <-> NADP+ + Reduced thioredoxin  (cytoplasm)
   Genes: ERR1204024.contigs.RAST.CDS.183 or ERR1204024.contigs.RAST.CDS.259
Subsystem: Sulfur metabolism

1. tartronate semialdehyde reductase irreversible
   2-Hydroxy-3-oxopropanoate + H+ + NADH -> D-glycerate + NAD+  (cytoplasm)
   Genes: ERR1204024.contigs.RAST.CDS.1416 or ERR1204024.contigs.RAST.CDS.1417 or ERR1204024.contigs.RAST.CDS.1418
2. tartronate semialdehyde reductase, NADP, EC 1.1.1.60
   2-Hydroxy-3-oxopropanoate + H+ + NADPH <-> D-glycerate + NADP+  (cytoplasm)
   Genes: ERR1204024.contigs.RAST.CDS.1418 or ERR1204024.contigs.RAST.CDS.1416 or ERR1204024.contigs.RAST.CDS.1417
Subsystem: Glyoxylate and dicarboxylate metabolism

1. Tyrosine Transaminase, EC 2.6.1.1, 2.6.1.5, 2.6.1.57, 2.6.1.9
   2-Oxoglutarate + L-tyrosine <-> 3-(4-hydroxyphenyl)pyruvate + L-glutamate  (cytoplasm)
   Genes: ERR1204024.contigs.RAST.CDS.742
Subsystem: Tyrosine metabolism

1. Xanthosine-5-Phosphate:Ammonia Ligase (AMP-Forming), EC 6.3.4.1
   ATP + Ammonium + Xanthosine 5-phosphate -> AMP + GMP + 2 H+ + Diphosphate  (cytoplasm)
Subsystem: Bile acid synthesis

1. ATP:(R)-Glycerate 3-Phosphotransferase Ec:2.7.1.31
   ATP + D-glycerate -> 3-Phospho-D-glycerate + ADP + H+  (cytoplasm)
   Genes: ERR1204024.contigs.RAST.CDS.1920
Subsystem: Unassigned